# Photosynthesis > calvin cycle > sedoheptulose-1,7-bisphosphatase

Organism: Triticum dicoccoides
Source: MapMan bin assignment (PLAZA 5.0)

Genes assigned to this bin (2):
- LOC119277626 (sedoheptulose-1,7-bisphosphatase, chloroplastic-like)
- LOC119269612 (sedoheptulose-1,7-bisphosphatase, chloroplastic)

Identifier: 1.2.8
Parent bin: Photosynthesis > calvin cycle
